Organism: Rattus norvegicus (translated from human by orthology)

Regulation collected from pathway and interaction resources:
[this gene product] ([this gene product]) acts on [this gene product] [BioGRID, HINT, HPRD, HPRD-phos, Lit-BM-17, SPIKE; PMID 8668125, 18691969, 20061386, 20077568, 21139563, 25918163, 26524494, 31575873, 32929246, 8610150, 8940097, 20936779, 21988832]
A0A0G2JSI8 activates [this gene product] [BioGRID, CancerCellMap, Cui2007, DIP, HINT, HPRD, InnateDB, Lit-BM-17, NetPath, SPIKE, Wang; PMID 22829593, 10383460, 19692572, 8798622, 12764129]
Cdk1 (Cyclin-dependent kinase 1) activates [this gene product] [PhosphoSite, REACH, RLIMS-P, SIGNOR, iPTMnet; PMID 22407595, 22509284, 29166606, 24953629]
A6IIB5 acts on [this gene product] [HPRD, PhosphoPoint, SPIKE; PMID 16189514, 16713569]
Map3k1 acts on [this gene product] [Lit-BM-17, NetPath, PhosphoPoint; PMID 21336309, 9563508]
A0A8I6AEB9 inhibits [this gene product] [SIGNOR; PMID 18211895]
Signalling regulators without a cited paper, each activates [this gene product]: Dyrk2, Map2k4 [Wang]; Mapkapk5 [PhosphoNetworks, Wang]
Esr1 induces transcription of [this gene product] [ExTRI, NTNU.Curated, PAZAR, DoRothEA confidence D; PMID 24086615]
Wt1 represses transcription of [this gene product] [RegNetwork, TRED, TRRUST, DoRothEA confidence A; PMID 8798754]
Sumoylation at Lys14 by [this gene product] [HPRD; PMID 18691969]
Phosphorylation at Ser71 by Cdk1 [PhosphoSite, REACH, RLIMS-P; PMID 24953629]
Binding partners, no direction known: A0A8I6ADL6 [BioGRID, HINT, Lit-BM-17; PMID 9734360, 23601649, 9409737]; A0A8I6AJT7 [BioGRID, HINT, HPRD, InnateDB, Lit-BM-17, SPIKE; PMID 19965618, 25050850, 888800000639, 11583632, 11867732, 12177000, 12356736, 14609633, 15561718, 16148010, 19692572, 22661230, 25557546, 30217970, 30297842, 34187905, 12764129, 20936779, 16713569]; A0A8I6AM82 [HPRD, SPIKE; PMID 16189514, 16713569]; A0A8I6ANV8 [HINT, HPRD, Lit-BM-17, SPIKE; PMID 14516784, 16122737, 16713569]; A0A8I6APD1 [HINT, Lit-BM-17, SPIKE; PMID 17533377, 9334332, 16713569]; A0A8I6GJP5 [DIP, HINT, HPRD, Lit-BM-17, MPPI, SPIKE; PMID 8921390, 10666456, 35061896, 8610150, 16713569]; A0A8J8XG14 [HPRD, Lit-BM-17, SPIKE; PMID 11735126, 16713569]; A6HIT0 [HPRD, SPIKE; PMID 16189514, 16713569]; A6HMH8 [Lit-BM-17, SPIKE; PMID 22214662, 18624398]; A6I127 [BioGRID, HINT, HPRD, Lit-BM-17, SPIKE; PMID 9257699, 8940097, 16713569]; A6IMG4 [Cui2007, Wang]; A6IN95 [DIP, HINT, HPRD, IntAct, Lit-BM-17, SPIKE; PMID 26524493, 18656483, 26524494, 16189514, 20936779, 21516116, 31515488, 16713569]; A6IRA0 [SPIKE; PMID 20936779]; A6J680 [HINT, HPRD, Lit-BM-17; PMID 16248985, 19596686]; A6KE44 [HPRD, SPIKE; PMID 16189514, 16713569]; A6KLF1 [HPRD, SPIKE; PMID 14609633, 16713569]; A6KMV4 [HPRD, SPIKE; PMID 16189514, 16713569]; Apex1 [HPRD, SPIKE; PMID 12110916, 16713569]; Atf2 [HPRD, Lit-BM-17, SPIKE; PMID 9488727, 16713569]; Atf7ip [SPIKE; PMID 20936779]; Atxn1 [HPRD, IntAct, SPIKE; PMID 16713569, 32814053]; Blmh [HPRD, SPIKE; PMID 9855622, 16713569]; Cbs [HINT, Lit-BM-17; PMID 17087506, 35914814]; Cbx4 [HPRD, SPIKE; PMID 12679040, 16713569]; Cdkn2b [BioGRID, SPIKE; PMID 15876874, 16915296]; Cebpe [HPRD, InnateDB, Lit-BM-17; PMID 15588942]; Chd3 [HPRD, SPIKE; PMID 14609633, 16713569]; Chmp4b [HINT, HPRD, SPIKE; PMID 16730941, 16189514, 16713569]; Creb1 [SPIKE; PMID 20936779]; Crebbp [BioGRID, HINT; PMID 22227369, 23395904, 28630323, 28680062]
Binding partners, no direction known: Dach1 [HINT, HPRD, Lit-BM-17, SPIKE; PMID 11025202, 16189514, 16713569]; Dnmt3a [HINT, HPRD, SPIKE; PMID 14752048, 22162396, 16713569]; Elk1 [BioGRID, HINT, HPRD, IntAct, SPIKE; PMID 12887893, 17036045, 23395904]; Ep300 [HINT, HPRD, SPIKE; PMID 12718889, 8824223, 16713569]; Esr1 [BioGRID, HINT, HPRD, Lit-BM-17; PMID 15961505, 15666801]; Ets1 [HPRD, Lit-BM-17, SPIKE; PMID 9333025, 16713569]; Etv6 [DIP, HINT, HPRD, Lit-BM-17, SPIKE; PMID 10377438, 16713569]; Exosc9 [Lit-BM-17, SPIKE; PMID 19549727, 20936779]; F1LN30 [BioGRID, HINT, HPRD, IntAct, Lit-BM-17, SPIKE; PMID 30201799, 11451954, 16524884, 17353931, 17491593, 17938407, 21518904, 21949651, 22194619, 22578841, 23871147, 24969970, 26524494, 28784659, 30574775, 31056421, 32786267, 33961781, 12924945, 16620772, 26496610, 16713569]; F8WG62 [HPRD, SPIKE; PMID 16189514, 16713569]; Fhit [HPRD, Lit-BM-17, SPIKE; PMID 11085938, 16713569]; Fmr1 [BioGRID, HPRD, Lit-BM-17, SPIKE; PMID 11367701, 26496610, 16713569]; Gfi1 [HINT, InnateDB; PMID 17636019, 19506020]; Glul [SPIKE; PMID 20936779]; Gmeb1 [HINT, HPRD; PMID 11812797]; Hdac4 [HINT, Lit-BM-17, Wang; PMID 11451954, 16166628, 17491593, 18691969, 23417673]; Hgs [HPRD, SPIKE; PMID 16189514, 16713569]; Hipk1 [SPIKE; PMID 20936779]; Hipk3 [SPIKE; PMID 20936779]; Hnf4a [BioGRID, HINT, HPRD, Lit-BM-17; PMID 22505616, 15604093]; Hnrnpd [HPRD, Lit-BM-17, SPIKE; PMID 12674497, 17145710]; Ikzf1 [HINT, HPRD, SPIKE; PMID 30217970, 16189514, 16713569]; Ipo13 [HINT, HPRD, IntAct, Lit-BM-17; PMID 11447110, 21139563, 23435562]; Kcnk1 [HINT, HPRD; PMID 15820677, 20498050]; LOC100359916 [HPRD, SPIKE; PMID 16189514, 16713569]; Mef2a [DIP, Lit-BM-17; PMID 19684601]; Nr3c1 [HPRD, SPIKE; PMID 11812797, 16713569]; Nr5a2 [HINT, SPIKE; PMID 17036045, 19692572]; Nras [Cui2007, Wang]; Nudcd3 [HPRD, SPIKE; PMID 16189514, 16713569]
Binding partners, no direction known: Parp1 [HINT, Lit-BM-17; PMID 15561718, 19596686, 23871147, 9197546]; Pdlim7 [HPRD, SPIKE; PMID 16189514, 16713569]; Pebp1 [Cui2007, Wang]; Phc1 [HPRD, SPIKE; PMID 16189514, 16713569]; Pias2 [BioGRID, HINT, HPRD, InnateDB, IntAct, Lit-BM-17, SPIKE; PMID 12764129, 11867732, 14609633, 16148010, 12177000, 16189514, 19549727, 20936779, 21988832, 25416956, 25409927, 16713569]; Pias3 [Lit-BM-17, SPIKE; PMID 20936779, 21988832]; Pias4 [BioGRID, HINT, Lit-BM-17; PMID 16371476, 12727872, 20696768, 22661230, 21988832]; Pten [BioGRID, HPRD; PMID 12620973, 22713753]; Rad52 [DIP, HINT, HPRD, MPPI; PMID 8921390, 10666456]; Rnf111 [IntAct, Lit-BM-17, SPIKE; PMID 19549727, 20936779, 25416956]; Rnf115 [BioGRID, HINT; PMID 28122985, 18819927]; Rnf4 [Lit-BM-17, SPIKE; PMID 19549727, 20936779]; Rwdd3 [HINT, IntAct, SPIKE; PMID 17956732, 25918163]; Sae1 [HINT, InnateDB, IntAct, SPIKE; PMID 12641448, 15229330, 17353931, 19250909, 23601649, 25412743, 26496610, 33961781, 35271311, 12764129]; Sall1 [HPRD, Lit-BM-17, SPIKE; PMID 12200128, 16713569]; Satb1 [HINT, HPRD, Lit-BM-17, SPIKE; PMID 15561718, 18408014, 20351170, 16189514, 16713569]; Scnn1a [HPRD, SPIKE; PMID 14556380, 16713569]; Setdb1 [Lit-BM-17, SPIKE; PMID 19549727, 20936779]; Setx [HINT, SPIKE; PMID 24244371, 20936779]; Shoc2 [Cui2007, Wang]; Siah2 [HINT, Lit-BM-17, SPIKE; PMID 17533377, 9334332, 21988832, 16713569]; Skil [HPRD, SPIKE; PMID 15231748, 16713569]; Slc2a1 [HINT, HPRD, SPIKE; PMID 10655495, 11842083, 16713569]; Slc2a4 [HPRD, SPIKE; PMID 11842083, 16713569]; Snip1 [HPRD, SPIKE; PMID 15231748]; Sox10 [HINT, HPRD, Lit-BM-17, SPIKE; PMID 16494873, 29295999]; Sp100 [HINT, HPRD, Lit-BM-17, SPIKE; PMID 17491593, 18538659, 18691969, 20805487, 28620180, 32001251, 20936779]; Specc1l [SPIKE; PMID 20936779]; Srebf1 [HPRD, SPIKE; PMID 12615929, 16713569]; Srebf2 [BioGRID, HPRD, SPIKE; PMID 12615929, 16713569]
Binding partners, no direction known: Sumo2 [BioGRID, HINT, HPRD, IntAct, Lit-BM-17, SPIKE; PMID 30201799, 11451954, 16524884, 17353931, 17491593, 17938407, 21518904, 21949651, 22194619, 22578841, 23871147, 24969970, 26524494, 28784659, 30574775, 31056421, 32786267, 33961781, 12924945, 16620772, 26496610, 16713569]; Tcf3 [HPRD, Lit-BM-17; PMID 10497239]; Tfap2a [HINT, IntAct, Lit-BM-17, SPIKE; PMID 12072434, 24835590, 17145710]; Tnfrsf1a [CancerCellMap, HPRD, Lit-BM-17, NetPath, SPIKE; PMID 9563508, 16713569]; Top1 [HINT, HPRD, SPIKE; PMID 10759568, 23601649, 16713569]; Top2b [HINT, Lit-BM-17; PMID 10862613, 15561718]; Tp63 [BioGRID, HINT, Lit-BM-17; PMID 15611636, 15539951]; Traf3 [HINT, Lit-BM-17; PMID 24260396]; Traf4 [HINT, HPRD, SPIKE; PMID 12023963, 16713569]; Trim27 [Lit-BM-17, SPIKE; PMID 19549727, 20972456]; Trim29 [HPRD, SPIKE; PMID 16189514, 16713569]; Trim63 [HPRD, SPIKE; PMID 11927605, 16713569]; Uba2 [BioGRID, HINT, HPRD, InnateDB, IntAct, SPIKE; PMID 28165030, 12641448, 17353931, 17643372, 18691969, 19250909, 21518904, 23601649, 25412743, 26496610, 31575873, 33961781, 9920803, 16455490, 12764129]; Ube2k [BioGRID, HINT; PMID 15723079, 18691969, 21098080, 21139563, 29773808]; Uchl1 [HINT, HPRD, SPIKE; PMID 12082530, 17145710]; Unc119 [HPRD, SPIKE; PMID 16169070, 16713569]; Wrn [SPIKE; PMID 10806190]; Wt1 [HPRD, Lit-BM-17, SPIKE; PMID 8798754, 16713569]; Zbtb16 [HINT, Lit-BM-17; PMID 14527952, 17498654]; Zfp646 [HPRD, SPIKE; PMID 16189514, 16713569]; Zmym2 [SPIKE; PMID 20936779]

Target: Ube2i
Identifier: P63281
Protein name: SUMO-conjugating enzyme UBC9